# Lysine degradation - Anaerobacillus isosaccharinicus
KEGG pathway aia00310
Organism: Anaerobacillus isosaccharinicus (Prokaryotes > Bacteria > Bacilli > Anaerobacillus)
Derived from the reference map by orthology, which does not show that the pathway is active here.
Class: Metabolism > Amino acid metabolism

## Reactions
5-Aminopentanoate <=> 5-Oxopentanoate. 5-Aminopentanoate + 2-Oxoglutarate <=> 5-Oxopentanoate + L-Glutamate (R02274, EC 2.6.1.48). Catalysed by 4-aminobutyrate aminotransferase / (S)-3-amino-2-methylpropionate transaminase / 5-aminovalerate transaminase: gabT (AWH56_019845).
(S)-2-Hydroxyglutarate => 2-Oxoglutarate. (S)-2-Hydroxyglutarate + Quinone <=> 2-Oxoglutarate + Hydroquinone (R12217, EC 1.1.5.13). Catalysed by (S)-2-hydroxyglutarate dehydrogenase: lhgO (AWH56_012445).
Acetoacetyl-CoA => Acetyl-CoA. 2 Acetyl-CoA <=> CoA + Acetoacetyl-CoA (R00238, EC 2.3.1.9). Catalysed by acetyl-CoA C-acetyltransferase: AWH56_006475, AWH56_019535.
[Dihydrolipoyllysine-residue succinyltransferase] S-glutaryldihydrolipoyllysine => Glutaryl-CoA. Glutaryl-CoA + Enzyme N6-(dihydrolipoyl)lysine <=> CoA + [Dihydrolipoyllysine-residue succinyltransferase] S-glutaryldihydrolipoyllysine (R02571, EC 2.3.1.61). Catalysed by 2-oxoglutarate dehydrogenase E2 component (dihydrolipoamide succinyltransferase): odhB (AWH56_010380).
Enzyme N6-(dihydrolipoyl)lysine => Enzyme N6-(lipoyl)lysine. Enzyme N6-(dihydrolipoyl)lysine + NAD+ <=> Enzyme N6-(lipoyl)lysine + NADH + H+ (R07618, EC 1.8.1.4). Catalysed by dihydrolipoyl dehydrogenase: lpdA (AWH56_016445), lpdA (AWH56_025975).
L-Lysine <=> (3S)-3,6-Diaminohexanoate (R00461, EC 5.4.3.2). Catalysed by lysine 2,3-aminomutase: ablA (AWH56_019880).
Acetoacetate + Butanoyl-CoA => Acetoacetyl-CoA. Butanoyl-CoA + Acetoacetate <=> Butanoic acid + Acetoacetyl-CoA (R01365, EC 2.8.3.9). Catalysed by acetate CoA/acetoacetate CoA-transferase alpha subunit: AWH56_019860; acetate CoA/acetoacetate CoA-transferase beta subunit: AWH56_019855.
D-Lysine <=> 6-Amino-2-oxohexanoate. D-Lysine + 2-Oxo acid <=> 6-Amino-2-oxohexanoate + D-Amino acid (R02851, EC 2.6.1.21). Catalysed by D-alanine transaminase: dat (AWH56_026205).
4-Trimethylammoniobutanal => 4-Trimethylammoniobutanoate. 4-Trimethylammoniobutanal + NAD+ + H2O <=> 4-Trimethylammoniobutanoate + NADH + H+ (R03283, EC 1.2.1.3). Catalysed by aldehyde dehydrogenase (NAD+): AWH56_013160.
